# Degradation of flavonoids - Kosakonia oryzae
KEGG pathway kor00946
Organism: Kosakonia oryzae (Prokaryotes > Bacteria > Enterobacteria > Kosakonia)
The steps and any description are KEGG's general ones. This genome's genes are matched to them by orthology.
Class: Metabolism > Biosynthesis of other secondary metabolites

Reactions:
Daidzin => Daidzein. Daidzin + H2O <=> Daidzein + beta-D-Glucose (R13051, EC 3.2.1.21). Catalysed by beta-glucosidase: bglX (AWR26_08600).
Genistin => Genistein. Genistin + H2O <=> Genistein + beta-D-Glucose (R13052, EC 3.2.1.21). Catalysed by beta-glucosidase: bglX.
Isoquercitrin => Quercetin. Isoquercitrin + H2O <=> Quercetin + beta-D-Glucose (R13065, EC 3.2.1.21). Catalysed by beta-glucosidase: bglX.
Naringenin 7-O-beta-D-glucoside => Naringenin. Naringenin 7-O-beta-D-glucoside + H2O <=> Naringenin + beta-D-Glucose (R13081, EC 3.2.1.21). Catalysed by beta-glucosidase: bglX.
